L-lysine degradation via saccharopine pathway in Habropoda laboriosa

Class: Amino-acid degradation. Proteins placed by automatic annotation (unreviewed entries).

Other members. Genes: WH47_08443 (A0A0L7QP68), WH47_00219 (A0A0L7R1P5)
